RNA processing > mRNA silencing > miRNA pathway > miRNA nuclear export factor (HASTY)
Populus trichocarpa, MapMan bin assignment (PLAZA 5.0)

Identifier: 16.9.2.5
Parent bin: RNA processing > mRNA silencing > miRNA pathway

Genes assigned to this bin (1):
- LOC7473907 (protein HASTY 1)
